Type II secretion/Type IV pili in Rhodoblastus SSC7

Genome GCA_013693735.1 (Alphaproteobacteria); 6 of 27 orthologous groups present.

- GspD, Type II/type III secretion systems/type IV pilus secretin GspD/PulD/PilQ/YscC/InvG/EscC/HrcC,GspD/ SctC family (COG1450): HZY79_08300 (QLP97395.1, 647 aa)
- GspE, Type II secretion system/type IV pilus assembly ATPase GspE/PulE/PilB (COG2804): HZY79_08270 (QLP98777.1, 571 aa)
- GspF, Type II secretion system/type IV pilus membrane platform protein GspF/PulF/PilC (COG1459): HZY79_08260 (QLP97388.1, 193 aa), HZY79_08265 (QLP97389.1, 111 aa)
- GspM, Type II secretion system/type IV pilus alignment protein GspM/PulM/PilN (COG3166): HZY79_08290 (QLP97393.1, 98 aa)
- GspO, Type II secretion system/type IV prepilin peptidase GspO/PulO/PilD (COG1989): HZY79_08235 (QLP97384.1, 193 aa)
- GspO, Type II secretion system/type IV prepilin peptidase GspO/PulO/PilD (COG2165): HZY79_08275 (QLP97390.1, 153 aa)
Not found in this genome: EpsS (COG6003), FimT (COG4970), GspC (COG3031), GspL (COG4972), GspN (COG6001), GspS (COG6002), ComE (COG4796), PulJ (COG4795), PilO (COG3167), FimV (COG3170), PilA (COG4969), PilE (COG4968), PilF (COG3063), PilJ (COG6004), PilT (COG2805), PilV (COG4967), PilW (COG4966), PilX (COG4726), PilY1 (COG3419), PilX2 (COG6006), PilY2 (COG6005)
